One subsystem of AGORA2 Salmonella enterica subsp enterica serovar Typhimurium str TN061786, a genome-scale metabolic model of Salmonella enterica subsp enterica serovar Typhimurium str TN061786, version 2.01: 203 reactions and 70 genes (part 2 of 2).

104. isotetradecanoyl-glycerol-3-phosphate O-acyltransferase, EC 2.3.1.15
   Glycerol 3-phosphate + H+ + fa1coa,Iso-C14:0 CoA Isotetradecanoyl-CoA => 1-isotetradecanoyl-sn-glycerol 3-phosphate (12-methyl-tridecanoyl, iso-C14) + CoA  (cytosol)
   Genes: (WP_001272784.1 or AX02_RS01855) or (AX02_RS09975 and AX02_RS21170)

105. isotetradecanoyl-1-acylglycerol-3-phosphate O-acyltransferase, EC 2.3.1.51
   1-isotetradecanoyl-sn-glycerol 3-phosphate (12-methyl-tridecanoyl, iso-C14) + fa1coa,Iso-C14:0 CoA Isotetradecanoyl-CoA => CoA + H+ + 1,2-diisotetradecanoyl-sn-glycerol 3-phosphate (12-methyl-tridecanoyl, iso-C14)  (cytosol)
   Genes: AX02_RS20990 or WP_000965730.1

106. isotetradecanoyl-phosphatidate cytidylyltransferase, EC 2.7.7.41
   CTP + H+ + 1,2-diisotetradecanoyl-sn-glycerol 3-phosphate (12-methyl-tridecanoyl, iso-C14) => CDP-1,2-diisotetradecanoylglycerol (12-methyl-tridecanoyl, iso-C14) + Diphosphate  (cytosol)
   Genes: AX02_RS04955 or WP_000922422.1

107. isotetradecanoyl-CDPdiacylglycerolsn-glycerol-3-phosphate 3-phosphatidyltransferase, EC 2.7.8.5
   CDP-1,2-diisotetradecanoylglycerol (12-methyl-tridecanoyl, iso-C14) + Glycerol 3-phosphate => CMP + H+ + Phosphatidylglycerophosphate (12-methyltridecanoyl, iso-C14)  (cytosol)
   Genes: WP_001160192.1 or AX02_RS14070

108. isotetradecanoyl-Phosphatidylglycerophosphate phosphohydrolase, EC 3.1.3.27
   H2O + Phosphatidylglycerophosphate (12-methyltridecanoyl, iso-C14) => Phosphatidylglycerol (12-methyltridecanoyl, iso-C14) + phosphate  (cytosol)
   Genes: (AX02_RS06010 or WP_000154063.1) or (AX02_RS12760 or WP_000948651.1)

109. isotetradecanoyl-CDPdiacylglycerol-serine O-phosphatidyltransferase, EC 2.7.8.8
   CDP-1,2-diisotetradecanoylglycerol (12-methyl-tridecanoyl, iso-C14) + L-serine => CMP + H+ + Phosphatidylserine (12-methyl-tridecanoyl, iso-C14)  (cytosol)
   Genes: AX02_RS18190

110. isotetradecanoyl-phosphatidylserine decarboxylase, EC 4.1.1.65
   H+ + Phosphatidylserine (12-methyl-tridecanoyl, iso-C14) => CO2 + Phosphatidylethanolamine (12-methyl-tridecanoyl, iso-C14)  (cytosol)
   Genes: AX02_RS02440

111. isopentadecanoyl-glycerol-3-phosphate O-acyltransferase, EC 2.3.1.15
   Glycerol 3-phosphate + H+ + fa3coa,Iso-C15:0 CoA Isopentadecanoyl-CoA => 1-isopentadecanoyl-sn-glycerol 3-phosphate (13-methyl-tetradecanoyl, iso-C15) + CoA  (cytosol)
   Genes: (WP_001272784.1 or AX02_RS01855) or (AX02_RS21170 and AX02_RS09975)

112. isopentadecanoyl-1-acylglycerol-3-phosphate O-acyltransferase, EC 2.3.1.51
   1-isopentadecanoyl-sn-glycerol 3-phosphate (13-methyl-tetradecanoyl, iso-C15) + fa3coa,Iso-C15:0 CoA Isopentadecanoyl-CoA => CoA + H+ + 1,2-diisopentadecanoyl-sn-glycerol 3-phosphate (13-methyl-tetradecanoyl, iso-C15)  (cytosol)
   Genes: WP_000965730.1 or AX02_RS20990

113. isopentadecanoyl-phosphatidate cytidylyltransferase, EC 2.7.7.41
   CTP + H+ + 1,2-diisopentadecanoyl-sn-glycerol 3-phosphate (13-methyl-tetradecanoyl, iso-C15) => CDP-1,2-diisopentadecanoylglycerol (13-methyl-tetradecanoyl, iso-C15) + Diphosphate  (cytosol)
   Genes: AX02_RS04955 or WP_000922422.1

114. isopentadecanoyl-CDPdiacylglycerolsn-glycerol-3-phosphate 3-phosphatidyltransferase, EC 2.7.8.5
   CDP-1,2-diisopentadecanoylglycerol (13-methyl-tetradecanoyl, iso-C15) + Glycerol 3-phosphate => CMP + H+ + Phosphatidylglycerophosphate (13-methyltetradecanoyl, iso-C15)  (cytosol)
   Genes: AX02_RS14070 or WP_001160192.1

115. isopentadecanoyl-Phosphatidylglycerophosphate phosphohydrolase, EC 3.1.3.27
   H2O + Phosphatidylglycerophosphate (13-methyltetradecanoyl, iso-C15) => Phosphatidylglycerol (13-methyltetradecanoyl, iso-C15) + phosphate  (cytosol)
   Genes: (WP_000154063.1 or AX02_RS06010) or (AX02_RS12760 or WP_000948651.1)

116. isopentadecanoyl-CDPdiacylglycerol-serine O-phosphatidyltransferase, EC 2.7.8.8
   CDP-1,2-diisopentadecanoylglycerol (13-methyl-tetradecanoyl, iso-C15) + L-serine => CMP + H+ + Phosphatidylserine (13-methyl-tetradecanoyl, iso-C15)  (cytosol)
   Genes: AX02_RS18190

117. isopentadecanoyl-phosphatidylserine decarboxylase, EC 4.1.1.65
   H+ + Phosphatidylserine (13-methyl-tetradecanoyl, iso-C15) => CO2 + Phosphatidylethanolamine (13-methyl-tetradecanoyl, iso-C15)  (cytosol)
   Genes: AX02_RS02440

118. isohexadecanoyl-glycerol-3-phosphate O-acyltransferase, EC 2.3.1.15
   Glycerol 3-phosphate + H+ + fa6coa,Iso-C16:0 CoA Isohexadecanoyl-CoA => 1-isohexadecanoyl-sn-glycerol 3-phosphate (14-methyl-pentadecanoyl, iso-C16) + CoA  (cytosol)
   Genes: (WP_001272784.1 or AX02_RS01855) or (AX02_RS09975 and AX02_RS21170)

119. isohexadecanoyl-1-acylglycerol-3-phosphate O-acyltransferase, EC 2.3.1.51
   1-isohexadecanoyl-sn-glycerol 3-phosphate (14-methyl-pentadecanoyl, iso-C16) + fa6coa,Iso-C16:0 CoA Isohexadecanoyl-CoA => CoA + H+ + 1,2-diisohexadecanoyl-sn-glycerol 3-phosphate (14-methyl-pentadecanoyl, iso-C16)  (cytosol)
   Genes: AX02_RS20990 or WP_000965730.1

120. isohexadecanoyl-phosphatidate cytidylyltransferase, EC 2.7.7.41
   CTP + H+ + 1,2-diisohexadecanoyl-sn-glycerol 3-phosphate (14-methyl-pentadecanoyl, iso-C16) => CDP-1,2-diisohexadecanoylglycerol (14-methyl-pentadecanoyl, iso-C16) + Diphosphate  (cytosol)
   Genes: AX02_RS04955 or WP_000922422.1

121. isohexadecanoyl-CDPdiacylglycerolsn-glycerol-3-phosphate 3-phosphatidyltransferase, EC 2.7.8.5
   CDP-1,2-diisohexadecanoylglycerol (14-methyl-pentadecanoyl, iso-C16) + Glycerol 3-phosphate => CMP + H+ + Phosphatidylglycerophosphate (14-methylpentadecanoyl, iso-C16)  (cytosol)
   Genes: WP_001160192.1 or AX02_RS14070

122. isohexadecanoyl-Phosphatidylglycerophosphate phosphohydrolase, EC 3.1.3.27
   H2O + Phosphatidylglycerophosphate (14-methylpentadecanoyl, iso-C16) => Phosphatidylglycerol (14-methylpentadecanoyl, iso-C16) + phosphate  (cytosol)
   Genes: (WP_000154063.1 or AX02_RS06010) or (WP_000948651.1 or AX02_RS12760)

123. isohexadecanoyl-CDPdiacylglycerol-serine O-phosphatidyltransferase, EC 2.7.8.8
   CDP-1,2-diisohexadecanoylglycerol (14-methyl-pentadecanoyl, iso-C16) + L-serine => CMP + H+ + Phosphatidylserine (14-methyl-pentadecanoyl, iso-C16)  (cytosol)
   Genes: AX02_RS18190

124. isohexadecanoyl-phosphatidylserine decarboxylase, EC 4.1.1.65
   H+ + Phosphatidylserine (14-methyl-pentadecanoyl, iso-C16) => CO2 + Phosphatidylethanolamine (14-methyl-pentadecanoyl, iso-C16)  (cytosol)
   Genes: AX02_RS02440

125. isoheptadecanoyl-glycerol-3-phosphate O-acyltransferase, EC 2.3.1.15
   Glycerol 3-phosphate + fa11coa, Iso-C17:0 CoA Isoheptadecanoyl-CoA => 1-isoheptadecanoyl-sn-glycerol 3-phosphate (15-methyl-hexadecanoyl, iso-C17) + CoA  (cytosol)
   Genes: (WP_001272784.1 or AX02_RS01855) or (AX02_RS21170 and AX02_RS09975)

126. isoheptadecanoyl-1-acylglycerol-3-phosphate O-acyltransferase, EC 2.3.1.51
   1-isoheptadecanoyl-sn-glycerol 3-phosphate (15-methyl-hexadecanoyl, iso-C17) + fa11coa, Iso-C17:0 CoA Isoheptadecanoyl-CoA => CoA + 1,2-diisoheptadecanoyl-sn-glycerol 3-phosphate (15-methyl-hexadecanoyl, iso-C17)  (cytosol)
   Genes: WP_000965730.1 or AX02_RS20990

127. isoheptadecanoyl-phosphatidate cytidylyltransferase, EC 2.7.7.41
   CTP + H+ + 1,2-diisoheptadecanoyl-sn-glycerol 3-phosphate (15-methyl-hexadecanoyl, iso-C17) => CDP-1,2-diisoheptadecanoylglycerol (15-methyl-hexadecanoyl, iso-C17) + Diphosphate  (cytosol)
   Genes: AX02_RS04955 or WP_000922422.1

128. isoheptadecanoyl-CDPdiacylglycerolsn-glycerol-3-phosphate 3-phosphatidyltransferase, EC 2.7.8.5
   CDP-1,2-diisoheptadecanoylglycerol (15-methyl-hexadecanoyl, iso-C17) + Glycerol 3-phosphate => CMP + H+ + Phosphatidylglycerophosphate (15-methyl-hexadecanoyl, iso-C17)  (cytosol)
   Genes: AX02_RS14070 or WP_001160192.1

129. isoheptadecanoyl-Phosphatidylglycerophosphate phosphohydrolase, EC 3.1.3.27
   H2O + Phosphatidylglycerophosphate (15-methyl-hexadecanoyl, iso-C17) => Phosphatidylglycerol (15-methyl-hexadecanoyl, iso-C17) + phosphate  (cytosol)
   Genes: (WP_000154063.1 or AX02_RS06010) or (AX02_RS12760 or WP_000948651.1)

130. isoheptadecanoyl-CDPdiacylglycerol-serine O-phosphatidyltransferase, EC 2.7.8.8
   CDP-1,2-diisoheptadecanoylglycerol (15-methyl-hexadecanoyl, iso-C17) + L-serine => CMP + H+ + Phosphatidylserine (15-methyl-hexadecanoyl, iso-C17)  (cytosol)
   Genes: AX02_RS18190

131. isoheptadecanoyl-phosphatidylserine decarboxylase, EC 4.1.1.65
   H+ + Phosphatidylserine (15-methyl-hexadecanoyl, iso-C17) => CO2 + Phosphatidylethanolamine (15-methyl-hexadecanoyl, iso-C17)  (cytosol)
   Genes: AX02_RS02440

132. Glycerol-3-Phosphate Dehydrogenase (NAD), EC 1.1.1.94
   Glycerol 3-phosphate + NAD+ <=> Dihydroxyacetone phosphate + H+ + NADH  (cytosol)
   Genes: AX02_RS23805 or AX02_RS23805

133. Alkaline Phosphatase, EC 3.1.3.1
   Dihydroxyacetone phosphate + H2O => glycerone + phosphate  (cytosol)
   Genes: WP_001738657.1 or (WP_000985572.1 or WP_010988986.1 or WP_000217910.1)

134. Acyl-CoA:glycerone-phosphate O-acyltransferase
   Acyl coenzyme A + Dihydroxyacetone phosphate <=> 1-acylglycerone 3-phosphate(2-) + CoA + H+  (cytosol)
   Genes: WP_001122767.1 or AX02_RS01580

135. glycerol-3-phosphate dehydrogenase (NADP), EC 1.1.1.94
   Glycerol 3-phosphate + NADP+ => Dihydroxyacetone phosphate + H+ + NADPH  (cytosol)
   Genes: AX02_RS23805 or AX02_RS23805

136. glycerol-3-phosphate dehydrogenase (ubiquinone-8), EC 1.1.99.5
   Glycerol 3-phosphate + Ubiquinone-8 => Dihydroxyacetone phosphate + Ubiquinol-8  (cytosol)
   Genes: WP_000448179.1

137. glycerol-3-phosphate dehydrogenase (menaquinone-8), EC 1.1.99.5
   Glycerol 3-phosphate + Menaquinone 8 => Dihydroxyacetone phosphate + Menaquinol 8  (cytosol)
   Genes: AX02_RS22875 or (AX02_RS16185 and (WP_000667146.1 or AX02_RS16190))

138. glycerol-3-phosphate dehydrogenase (demethylmenaquinone-8), EC 1.1.99.5
   2-Demethylmenaquinone 8 + Glycerol 3-phosphate => 2-Demethylmenaquinol 8 + Dihydroxyacetone phosphate  (cytosol)
   Genes: AX02_RS22875 or (AX02_RS16185 and (WP_000667146.1 or AX02_RS16190))

139. glycerol 3 phosphate dehydrogenase FAD irreversible
   FAD + Glycerol 3-phosphate => Dihydroxyacetone phosphate + FADH2  (cytosol)
   Genes: (WP_000667146.1 or AX02_RS16190) or AX02_RS22875 or AX02_RS16185 or WP_000448179.1

140. Glycerol:NADP+ Oxidoreductase, EC 1.1.1.72
   Glycerol + NADP+ <=> D-Glyceraldehyde + H+ + NADPH  (cytosol)
   Genes: WP_000843751.1

141. Phosphatidylserine syntase (n-C14:0), EC 2.7.8.8
   CDP-1,2-ditetradecanoylglycerol + L-serine => CMP + H+ + phosphatidylserine (ditetradecanoyl, n-C14:0)  (cytosol)
   Genes: AX02_RS18190

142. Phosphatidylserine decarboxylase (n-C14:0), EC 4.1.1.65
   H+ + phosphatidylserine (ditetradecanoyl, n-C14:0) => CO2 + phosphatidylethanolamine (ditetradecanoyl, n-C14:0)  (cytosol)
   Genes: AX02_RS02440

143. N-Acyl-L-amino-acid amidohydrolase
   N-Acyl-L-amino acid + H2O <=> R total + H+ + L-2-Amino acid  (cytosol)
   Genes: WP_001277825.1

144. diacylglycerol kinase (n-C12:0), EC 2.7.1.107
   1,2-Diacyl-sn-glycerol (didodecanoyl, n-C12:0) + ATP => ADP + H+ + 1,2-didodecanoyl-sn-glycerol 3-phosphate  (cytosol)
   Genes: AX02_RS01860 or WP_000002902.1

145. diacylglycerol kinase (n-C14:0), EC 2.7.1.107
   1,2-Diacyl-sn-glycerol (ditetradecanoyl, n-C14:0) + ATP => ADP + H+ + 1,2-ditetradecanoyl-sn-glycerol 3-phosphate  (cytosol)
   Genes: AX02_RS01860 or WP_000002902.1

146. diacylglycerol kinase (n-C14:1), EC 2.7.1.107
   1,2-Diacyl-sn-glycerol (ditetradec-7-enoyl, n-C14:1) + ATP => ADP + H+ + 1,2-ditetradec-7-enoyl-sn-glycerol 3-phosphate  (cytosol)
   Genes: AX02_RS01860 or WP_000002902.1

147. diacylglycerol kinase (n-C16:0), EC 2.7.1.107
   1,2-Diacyl-sn-glycerol (dihexadecanoyl, n-C16:0) + ATP => ADP + H+ + 1,2-dihexadecanoyl-sn-glycerol 3-phosphate  (cytosol)
   Genes: AX02_RS01860 or WP_000002902.1

148. diacylglycerol kinase (n-C16:1), EC 2.7.1.107
   1,2-Diacyl-sn-glycerol (dihexadec-9-enoyl, n-C16:1) + ATP => ADP + H+ + 1,2-dihexadec-9-enoyl-sn-glycerol 3-phosphate  (cytosol)
   Genes: AX02_RS01860 or WP_000002902.1

149. diacylglycerol kinase (n-C18:0), EC 2.7.1.107
   1,2-Diacyl-sn-glycerol (dioctadecanoyl, n-C18:0) + ATP => ADP + H+ + 1,2-dioctadecanoyl-sn-glycerol 3-phosphate  (cytosol)
   Genes: WP_000002902.1 or AX02_RS01860

150. diacylglycerol kinase (n-C18:1), EC 2.7.1.107
   1,2-Diacyl-sn-glycerol (dioctadec-11-enoyl, n-C18:1) + ATP => ADP + H+ + 1,2-dioctadec-11-enoyl-sn-glycerol 3-phosphate  (cytosol)
   Genes: AX02_RS01860 or WP_000002902.1

151. Ethanolamine-Phosphate Cytidylyltransferase, EC 2.7.7.14
   (2-Aminoethyl)phosphonate + CTP + H+ => CMP-2-aminoethylphosphonate + Diphosphate  (cytosol)
   Genes: AX02_RS07200

152. Glycerophosphodiester Phosphodiesterase (Glycerophosphocholine), EC 3.1.4.2, 3.1.4.46
   sn-Glycero-3-phosphocholine + H2O => Choline + Glycerol 3-phosphate + H+  (cytosol)
   Genes: (AX02_RS23010 or WP_000073548.1 or WP_000858952.1) or AX02_RS16175

153. Choline dehydrogenase (NADP)
   Choline + NADP+ <=> betaine aldehyde + H+ + NADPH  (cytosol)
   Genes: AX02_RS12970 or AX02_RS03160 or WP_000864924.1 or WP_001058724.1 or AX02_RS11975 or WP_044815481.1

154. Phosphatidylcholine:Sterol O-Acyltransferase, EC 2.3.1.43
   cholesterol + Phosphatidylcholine => lysophosphatidylcholine + cholesterol ester  (cytosol)
   Genes: WP_000118953.1 or AX02_RS07990

155. Lysolecithin 2,3-acylmutase
   2-Acyl-Sn-Glycero-3-Phosphocholine <=> lysophosphatidylcholine  (cytosol)
   Genes: AX02_RS21645 or WP_000071169.1

156. anteisoheptadecanoyl-Diacylglycerol kinase, EC 2.7.1.107
   1,2-Dianteisoheptadecanoyl-sn-glycerol + ATP => ADP + H+ + 1,2-dianteisoheptadecanoyl-sn-glycerol 3-phosphate (14-methyl-hexadecanoyl, anteiso-C17)  (cytosol)
   Genes: AX02_RS01860 or WP_000002902.1

157. anteisopentadecanoyl-Diacylglycerol kinase, EC 2.7.1.107
   1,2-Dianteisopentadecanoyl-sn-glycerol + ATP => ADP + H+ + 1,2-dianteisopentadecanoyl-sn-glycerol 3-phosphate (12-methyl-tetradecanoyl, anteiso-C15)  (cytosol)
   Genes: AX02_RS01860 or WP_000002902.1

158. isoheptadecanoyl-Diacylglycerol kinase, EC 2.7.1.107
   1,2-Diisoheptadecanoyl-sn-glycerol + ATP => ADP + H+ + 1,2-diisoheptadecanoyl-sn-glycerol 3-phosphate (15-methyl-hexadecanoyl, iso-C17)  (cytosol)
   Genes: WP_000002902.1 or AX02_RS01860

159. isohexadecanoyl-Diacylglycerol kinase, EC 2.7.1.107
   1,2-Diisohexadecanoyl-sn-glycerol + ATP => ADP + H+ + 1,2-diisohexadecanoyl-sn-glycerol 3-phosphate (14-methyl-pentadecanoyl, iso-C16)  (cytosol)
   Genes: WP_000002902.1 or AX02_RS01860

160. isopentadecanoyl-Diacylglycerol kinase, EC 2.7.1.107
   1,2-Diisopentadecanoyl-sn-glycerol + ATP => ADP + H+ + 1,2-diisopentadecanoyl-sn-glycerol 3-phosphate (13-methyl-tetradecanoyl, iso-C15)  (cytosol)
   Genes: WP_000002902.1 or AX02_RS01860

161. isotetradecanoyl-Diacylglycerol kinase, EC 2.7.1.107
   1,2-Diisotetradecanoyl-sn-glycerol + ATP => ADP + H+ + 1,2-diisotetradecanoyl-sn-glycerol 3-phosphate (12-methyl-tridecanoyl, iso-C14)  (cytosol)
   Genes: WP_000002902.1 or AX02_RS01860

162. Lysophospholipase L1 (2-acylglycerophosphoethanolamine, n-C12:0), EC 3.1.1.5
   1-Acyl-sn-glycero-3-phosphoethanolamine (n-C12:0) + H2O => laurate + sn-Glycero-3-phosphoethanolamine + H+  (cytosol)
   Genes: AX02_RS00435 or WP_000487685.1

163. Glycerophosphodiester phosphodiesterase (Glycerophosphoethanolamine), EC 3.1.4.46
   sn-Glycero-3-phosphoethanolamine + H2O => Ethanolamine + Glycerol 3-phosphate + H+  (cytosol)
   Genes: (WP_000073548.1 or WP_000858952.1 or AX02_RS23010) or AX02_RS16175

164. Lysophospholipase L1 (2-acylglycerophosphoethanolamine, n-C14:0), EC 3.1.1.5
   1-Acyl-sn-glycero-3-phosphoethanolamine (n-C14:0) + H2O => sn-Glycero-3-phosphoethanolamine + H+ + tetradecanoate (n-C14:0)  (cytosol)
   Genes: AX02_RS00435 or WP_000487685.1

165. Lysophospholipase L1 (2-acylglycerophosphoethanolamine, n-C14:1), EC 3.1.1.5
   1-Acyl-sn-glycero-3-phosphoethanolamine (n-C14:1) + H2O => sn-Glycero-3-phosphoethanolamine + H+ + tetradecenoate (n-C14:1)  (cytosol)
   Genes: AX02_RS00435 or WP_000487685.1

166. Lysophospholipase L1 (2-acylglycerophosphoethanolamine, n-C16:0), EC 3.1.1.5
   1-Acyl-sn-glycero-3-phosphoethanolamine (n-C16:0) + H2O => sn-Glycero-3-phosphoethanolamine + H+ + Hexadecanoate (n-C16:0)  (cytosol)
   Genes: AX02_RS00435 or WP_000487685.1

167. Lysophospholipase L1 (2-acylglycerophosphoethanolamine, n-C16:1), EC 3.1.1.5
   1-Acyl-sn-glycero-3-phosphoethanolamine (n-C16:1) + H2O => sn-Glycero-3-phosphoethanolamine + H+ + Hexadecenoate (n-C16:1)  (cytosol)
   Genes: WP_000487685.1 or AX02_RS00435

168. Lysophospholipase L1 (2-acylglycerophosphoethanolamine, n-C18:0), EC 3.1.1.5
   1-Acyl-sn-glycero-3-phosphoethanolamine (n-C18:0) + H2O => sn-Glycero-3-phosphoethanolamine + H+ + octadecanoate (n-C18:0)  (cytosol)
   Genes: AX02_RS00435 or WP_000487685.1

169. Lysophospholipase L1 (2-acylglycerophosphoethanolamine, n-C18:1), EC 3.1.1.5
   1-Acyl-sn-glycero-3-phosphoethanolamine (n-C18:1) + H2O => sn-Glycero-3-phosphoethanolamine + H+ + octadecenoate (n-C18:1)  (cytosol)
   Genes: WP_000487685.1 or AX02_RS00435

170. Lysophospholipase L1 (2-acylglycerophosphoglycerol, n-C12:0), EC 3.1.1.5
   1-Acyl-sn-glycero-3-phosphoglycerol (n-C12:0) + H2O => laurate + Glycerophosphoglycerol + H+  (cytosol)
   Genes: AX02_RS00435 or WP_000487685.1

171. Glycerophosphodiester phosphodiesterase (Glycerophosphoglycerol), EC 3.1.4.46
   Glycerophosphoglycerol + H2O => Glycerol 3-phosphate + Glycerol + H+  (cytosol)
   Genes: (WP_000073548.1 or WP_000858952.1 or AX02_RS23010) or AX02_RS16175

172. Lysophospholipase L1 (2-acylglycerophosphoglycerol, n-C14:0), EC 3.1.1.5
   1-Acyl-sn-glycero-3-phosphoglycerol (n-C14:0) + H2O => Glycerophosphoglycerol + H+ + tetradecanoate (n-C14:0)  (cytosol)
   Genes: AX02_RS00435 or WP_000487685.1

173. Lysophospholipase L1 (2-acylglycerophosphoglycerol, n-C14:1), EC 3.1.1.5
   1-Acyl-sn-glycero-3-phosphoglycerol (n-C14:1) + H2O => Glycerophosphoglycerol + H+ + tetradecenoate (n-C14:1)  (cytosol)
   Genes: AX02_RS00435 or WP_000487685.1

174. Lysophospholipase L1 (2-acylglycerophosphoglycerol, n-C16:0), EC 3.1.1.5
   1-Acyl-sn-glycero-3-phosphoglycerol (n-C16:0) + H2O => Glycerophosphoglycerol + H+ + Hexadecanoate (n-C16:0)  (cytosol)
   Genes: WP_000487685.1 or AX02_RS00435

175. Lysophospholipase L1 (2-acylglycerophosphoglycerol, n-C16:1), EC 3.1.1.5
   1-Acyl-sn-glycero-3-phosphoglycerol (n-C16:1) + H2O => Glycerophosphoglycerol + H+ + Hexadecenoate (n-C16:1)  (cytosol)
   Genes: WP_000487685.1 or AX02_RS00435

176. Lysophospholipase L1 (2-acylglycerophosphoglycerol, n-C18:0), EC 3.1.1.5
   1-Acyl-sn-glycero-3-phosphoglycerol (n-C18:0) + H2O => Glycerophosphoglycerol + H+ + octadecanoate (n-C18:0)  (cytosol)
   Genes: WP_000487685.1 or AX02_RS00435

177. Lysophospholipase L1 (2-acylglycerophosphoglycerol, n-C18:1), EC 3.1.1.5
   1-Acyl-sn-glycero-3-phosphoglycerol (n-C18:1) + H2O => Glycerophosphoglycerol + H+ + octadecenoate (n-C18:1)  (cytosol)
   Genes: WP_000487685.1 or AX02_RS00435

178. Lysophospholipase L2 (2-acylglycerophosphotidate, n-C12:0), EC 3.1.1.5
   2-dodecanoyl-sn-glycerol 3-phosphate + H2O => laurate + Glycerol 3-phosphate + 2 H+  (cytosol)
   Genes: AX02_RS00435 or WP_000487685.1

179. Lysophospholipase L2 (2-acylglycerophosphotidate, n-C14:0), EC 3.1.1.5
   2-tetradecanoyl-sn-glycerol 3-phosphate + H2O => Glycerol 3-phosphate + 2 H+ + tetradecanoate (n-C14:0)  (cytosol)
   Genes: WP_000487685.1 or AX02_RS00435

180. Lysophospholipase L2 (2-acylglycerophosphotidate, n-C14:1), EC 3.1.1.5
   2-tetradec-7-enoyl-sn-glycerol 3-phosphate + H2O => Glycerol 3-phosphate + 2 H+ + tetradecenoate (n-C14:1)  (cytosol)
   Genes: WP_000487685.1 or AX02_RS00435

181. Lysophospholipase L2 (2-acylglycerophosphotidate, n-C16:0), EC 3.1.1.5
   2-hexadecanoyl-sn-glycerol 3-phosphate + H2O => Glycerol 3-phosphate + 2 H+ + Hexadecanoate (n-C16:0)  (cytosol)
   Genes: WP_000487685.1 or AX02_RS00435

182. Lysophospholipase L2 (2-acylglycerophosphotidate, n-C16:1), EC 3.1.1.5
   2-hexadec-9-enoyl-sn-glycerol 3-phosphate + H2O => Glycerol 3-phosphate + 2 H+ + Hexadecenoate (n-C16:1)  (cytosol)
   Genes: AX02_RS00435 or WP_000487685.1

183. Lysophospholipase L2 (2-acylglycerophosphotidate, n-C18:0), EC 3.1.1.5
   2-octadecanoyl-sn-glycerol 3-phosphate + H2O => Glycerol 3-phosphate + 2 H+ + octadecanoate (n-C18:0)  (cytosol)
   Genes: AX02_RS00435 or WP_000487685.1

184. Lysophospholipase L2 (2-acylglycerophosphotidate, n-C18:1), EC 3.1.1.5
   2-octadec-11-enoyl-sn-glycerol 3-phosphate + H2O => Glycerol 3-phosphate + 2 H+ + octadecenoate (n-C18:1)  (cytosol)
   Genes: AX02_RS00435 or WP_000487685.1

185. Lysophospholipase L2 (2-acylglycerophosphoethanolamine, n-C12:0), EC 3.1.1.5
   2-Acyl-sn-glycero-3-phosphoethanolamine (n-C12:0) + H2O => laurate + sn-Glycero-3-phosphoethanolamine + H+  (cytosol)
   Genes: AX02_RS00435 or WP_000487685.1

186. Lysophospholipase L2 (2-acylglycerophosphoethanolamine, n-C14:0), EC 3.1.1.5
   2-Acyl-sn-glycero-3-phosphoethanolamine (n-C14:0) + H2O => sn-Glycero-3-phosphoethanolamine + H+ + tetradecanoate (n-C14:0)  (cytosol)
   Genes: AX02_RS00435 or WP_000487685.1

187. Lysophospholipase L2 (2-acylglycerophosphoethanolamine, n-C14:1), EC 3.1.1.5
   2-Acyl-sn-glycero-3-phosphoethanolamine (n-C14:1) + H2O => sn-Glycero-3-phosphoethanolamine + H+ + tetradecenoate (n-C14:1)  (cytosol)
   Genes: WP_000487685.1 or AX02_RS00435

188. Lysophospholipase L2 (2-acylglycerophosphoethanolamine, n-C16:0), EC 3.1.1.5
   2-Acyl-sn-glycero-3-phosphoethanolamine (n-C16:0) + H2O => sn-Glycero-3-phosphoethanolamine + H+ + Hexadecanoate (n-C16:0)  (cytosol)
   Genes: WP_000487685.1 or AX02_RS00435

189. Lysophospholipase L2 (2-acylglycerophosphoethanolamine, n-C16:1), EC 3.1.1.5
   2-Acyl-sn-glycero-3-phosphoethanolamine (n-C16:1) + H2O => sn-Glycero-3-phosphoethanolamine + H+ + Hexadecenoate (n-C16:1)  (cytosol)
   Genes: AX02_RS00435 or WP_000487685.1

190. Lysophospholipase L2 (2-acylglycerophosphoethanolamine, n-C18:0), EC 3.1.1.5
   2-Acyl-sn-glycero-3-phosphoethanolamine (n-C18:0) + H2O => sn-Glycero-3-phosphoethanolamine + H+ + octadecanoate (n-C18:0)  (cytosol)
   Genes: AX02_RS00435 or WP_000487685.1

191. Lysophospholipase L2 (2-acylglycerophosphoethanolamine, n-C18:1), EC 3.1.1.5
   2-Acyl-sn-glycero-3-phosphoethanolamine (n-C18:1) + H2O => sn-Glycero-3-phosphoethanolamine + H+ + octadecenoate (n-C18:1)  (cytosol)
   Genes: WP_000487685.1 or AX02_RS00435

192. Lysophospholipase L2 (2-acylglycerophosphoglycerol, n-C12:0), EC 3.1.1.5
   2-Acyl-sn-glycero-3-phosphoglycerol (n-C12:0) + H2O => laurate + Glycerophosphoglycerol + H+  (cytosol)
   Genes: AX02_RS00435 or WP_000487685.1

193. Lysophospholipase L2 (2-acylglycerophosphoglycerol, n-C14:0), EC 3.1.1.5
   2-Acyl-sn-glycero-3-phosphoglycerol (n-C14:0) + H2O => Glycerophosphoglycerol + H+ + tetradecanoate (n-C14:0)  (cytosol)
   Genes: AX02_RS00435 or WP_000487685.1

194. Lysophospholipase L2 (2-acylglycerophosphoglycerol, n-C14:1), EC 3.1.1.5
   2-Acyl-sn-glycero-3-phosphoglycerol (n-C14:1) + H2O => Glycerophosphoglycerol + H+ + tetradecenoate (n-C14:1)  (cytosol)
   Genes: WP_000487685.1 or AX02_RS00435

195. Lysophospholipase L2 (2-acylglycerophosphoglycerol, n-C16:0), EC 3.1.1.5
   2-Acyl-sn-glycero-3-phosphoglycerol (n-C16:0) + H2O => Glycerophosphoglycerol + H+ + Hexadecanoate (n-C16:0)  (cytosol)
   Genes: AX02_RS00435 or WP_000487685.1

196. Lysophospholipase L2 (2-acylglycerophosphoglycerol, n-C16:1), EC 3.1.1.5
   2-Acyl-sn-glycero-3-phosphoglycerol (n-C16:1) + H2O => Glycerophosphoglycerol + H+ + Hexadecenoate (n-C16:1)  (cytosol)
   Genes: AX02_RS00435 or WP_000487685.1

197. Lysophospholipase L2 (2-acylglycerophosphoglycerol, n-C18:0), EC 3.1.1.5
   2-Acyl-sn-glycero-3-phosphoglycerol (n-C18:0) + H2O => Glycerophosphoglycerol + H+ + octadecanoate (n-C18:0)  (cytosol)
   Genes: AX02_RS00435 or WP_000487685.1

198. Lysophospholipase L2 (2-acylglycerophosphoglycerol, n-C18:1), EC 3.1.1.5
   2-Acyl-sn-glycero-3-phosphoglycerol (n-C18:1) + H2O => Glycerophosphoglycerol + H+ + octadecenoate (n-C18:1)  (cytosol)
   Genes: AX02_RS00435 or WP_000487685.1

199. Serine-phosphoethanolamine ethanolaminephosphohydrolase
   H2O + Serine phosphoethanolamine <=> O-phosphonatoethanaminium(1-) + H+ + L-serine  (cytosol)
   Genes: AX02_RS21040

200. Phosphoethanolamine Cytidyltransferase, EC 2.7.7.14
   CTP + O-phosphonatoethanaminium(1-) + H+ => CDP-ethanolamine(1-) + Diphosphate  (cytosol)
   Genes: AX02_RS07200

201. Alkyl Acylglycerol Phosphoethanolamine Transferase
   1-alkyl 2-acylglycerol + CDP-ethanolamine(1-) + H+ => 1-alkyl 2-acylglycerol 3-phosphoethanolamine + CMP + H2O  (cytosol)
   Genes: WP_000964141.1 or AX02_RS04425

202. S-Adenosyl-L-Methionine:Ethanolamine-Phosphate N-Methyltransferase, EC 2.1.1.103
   S-Adenosyl-L-methionine + O-phosphonatoethanaminium(1-) <=> N-methylethanolaminium phosphate(1-) + S-Adenosyl-L-homocysteine + H+  (cytosol)
   Genes: WP_000138962.1

203. CTP:N-methylethanolamine-phosphate cytidylyltransferase
   N-methylethanolaminium phosphate(1-) + CTP + H+ <=> CDP-N-methylethanolamine + Diphosphate  (cytosol)
   Genes: AX02_RS19650 or WP_000741650.1

Subsystem: Glycerophospholipid metabolism